Protein homeostasis > ubiquitin-proteasome system > membrane-associated protein degradation > lipid droplet-associated protein degradation (LDAD) > substrate-to-CDC48 bridging factor (PUX10)
Musa acuminata, MapMan bin assignment (PLAZA 5.0)

Identifier: 19.2.4.4.1
Parent bin: Protein homeostasis > ubiquitin-proteasome system > membrane-associated protein degradation > lipid droplet-associated protein degradation (LDAD)

Genes assigned to this bin (2):
- Ma05_g10300
- Ma04_g23760
